# Cysteine and methionine metabolism - Sphingomonas panacis
KEGG pathway span00270
Organism: Sphingomonas panacis (Prokaryotes > Bacteria > Alphaproteobacteria > Sphingomonas)
Projected from a reference pathway through KEGG orthologs, so not all of it need apply to this organism.
Class: Metabolism > Amino acid metabolism

Cysteine and methionine are sulfur-containing amino acids. Cysteine is synthesized from serine through different pathways in different organism groups. In bacteria and plants, cysteine is converted from serine (via acetylserine) by transfer of hydrogen sulfide. In animals, methionine-derived homocysteine is used as sulfur source and its condensation product with serine (cystathionine) is converted to cysteine. Cysteine is metabolized to pyruvate in multiple routes. Methionine is an essential amino acid, which animals cannot synthesize. In bacteria and plants, methionine is synthesized from aspartate. S-Adenosylmethionine (SAM), synthesized from methionine and ATP, is a methyl group donor in many important transfer reactions including DNA methylation for regulation of gene expression. SAM may also be used to regenerate methionine in the methionine salvage pathway.

## Cysteine biosynthesis, serine => cysteine (module M00021, complete in this genome)
Step 1: L-Serine <=> O-Acetyl-L-serine. L-Serine + Acetyl-CoA <=> O-Acetyl-L-serine + CoA (R00586, EC 2.3.1.30). Catalysed by serine O-acetyltransferase: AWL63_16480, AWL63_17375, AWL63_21070.
Step 2: O-Acetyl-L-serine + Hydrogen sulfide => L-Cysteine. O-Acetyl-L-serine + Hydrogen sulfide <=> L-Cysteine + Acetate (R00897, EC 2.5.1.47). Catalysed by cysteine synthase: AWL63_11800, AWL63_13940, AWL63_15050.

## Methionine salvage pathway (module M00034, partly present)
Step 1: L-Methionine => S-Adenosyl-L-methionine. Orthophosphate + Diphosphate + S-Adenosyl-L-methionine <=> ATP + L-Methionine + H2O (R00177, EC 2.5.1.6). Catalysed by S-adenosylmethionine synthetase: AWL63_01515, AWL63_01550.
Step 2: S-Adenosyl-L-methionine => S-Adenosylmethioninamine. Reaction R00178. No gene is listed for this step.
Step 3: S-Adenosylmethioninamine => 5'-Methylthioadenosine. Reaction R01920. No gene is listed for this step.
Step 4: 5'-Methylthioadenosine => 5-Methylthio-D-ribose. 5'-Methylthioadenosine + H2O <=> Adenine + 5-Methylthio-D-ribose (R01401, EC 3.2.2.9). Catalysed by adenosylhomocysteine nucleosidase: AWL63_07745.
Step 5: 5-Methylthio-D-ribose => S-Methyl-5-thio-D-ribose 1-phosphate. Reaction R04143. No gene is listed for this step.
* Alternative to steps 4-5: 5'-Methylthioadenosine => S-Methyl-5-thio-D-ribose 1-phosphate. 5'-Methylthioadenosine + Orthophosphate <=> Adenine + S-Methyl-5-thio-D-ribose 1-phosphate (R01402, EC 2.4.2.28). Catalysed by 5'-methylthioadenosine phosphorylase: AWL63_12600; purine-nucleoside/S-methyl-5'-thioadenosine phosphorylase / adenosine deaminase: AWL63_05540.
Step 6: S-Methyl-5-thio-D-ribose 1-phosphate <=> S-Methyl-5-thio-D-ribulose 1-phosphate (R04420, EC 5.3.1.23). Catalysed by methylthioribose-1-phosphate isomerase: AWL63_09320.
Step 7: S-Methyl-5-thio-D-ribulose 1-phosphate => 2,3-Diketo-5-methylthiopentyl-1-phosphate. S-Methyl-5-thio-D-ribulose 1-phosphate <=> 2,3-Diketo-5-methylthiopentyl-1-phosphate + H2O (R07392, EC 4.2.1.109). Catalysed by methylthioribulose-1-phosphate dehydratase: AWL63_09335.
Step 8: 2,3-Diketo-5-methylthiopentyl-1-phosphate => 2-Hydroxy-3-keto-5-methylthiopentenyl-1-phosphate. Reaction R07393. No gene is listed for this step.
Step 9: 2-Hydroxy-3-keto-5-methylthiopentenyl-1-phosphate => 1,2-Dihydroxy-5-(methylthio)pent-1-en-3-one. Reaction R07394. No gene is listed for this step.
* Alternative to steps 8-9: 2,3-Diketo-5-methylthiopentyl-1-phosphate => 1,2-Dihydroxy-5-(methylthio)pent-1-en-3-one. 2,3-Diketo-5-methylthiopentyl-1-phosphate + H2O <=> 1,2-Dihydroxy-5-(methylthio)pent-1-en-3-one + Orthophosphate (R07395, EC 3.1.3.77). Catalysed by enolase-phosphatase E1: AWL63_09325.
Step 10: 1,2-Dihydroxy-5-(methylthio)pent-1-en-3-one => 4-Methylthio-2-oxobutanoic acid. 1,2-Dihydroxy-5-(methylthio)pent-1-en-3-one + Oxygen <=> 4-Methylthio-2-oxobutanoic acid + Formate (R07364, EC 1.13.11.54). Catalysed by 1,2-dihydroxy-3-keto-5-methylthiopentene dioxygenase: AWL63_09330.
Step 11: 4-Methylthio-2-oxobutanoic acid => L-Methionine. 4-Methylthio-2-oxobutanoic acid + L-Glutamate <=> L-Methionine + 2-Oxoglutarate (R07396, EC 2.6.1.57). Catalysed by aromatic-amino-acid transaminase: AWL63_03515.

## Methionine biosynthesis, aspartate => homoserine => methionine (module M00017, partly present)
Step 1: L-Aspartate => 4-Phospho-L-aspartate. ATP + L-Aspartate <=> ADP + 4-Phospho-L-aspartate (R00480, EC 2.7.2.4). Catalysed by aspartate kinase: AWL63_01090.
Step 2: 4-Phospho-L-aspartate => L-Aspartate 4-semialdehyde. L-Aspartate 4-semialdehyde + Orthophosphate + NADP+ <=> 4-Phospho-L-aspartate + NADPH + H+ (R02291, EC 1.2.1.11). Catalysed by aspartate-semialdehyde dehydrogenase: AWL63_09580, AWL63_17470.
Step 3: L-Aspartate 4-semialdehyde <=> L-Homoserine. L-Homoserine + NAD+ <=> L-Aspartate 4-semialdehyde + NADH + H+ (R01773, EC 1.1.1.3). Catalysed by homoserine dehydrogenase: AWL63_09585. Alternatively: L-Homoserine + NADP+ <=> L-Aspartate 4-semialdehyde + NADPH + H+ (R01775, EC 1.1.1.3). Catalysed by homoserine dehydrogenase: AWL63_09585.
Step 4: L-Homoserine <=> O-Succinyl-L-homoserine. Succinyl-CoA + L-Homoserine <=> CoA + O-Succinyl-L-homoserine (R01777, EC 2.3.1.46). Catalysed by homoserine O-succinyltransferase/O-acetyltransferase: AWL63_17145.
Step 5: O-Succinyl-L-homoserine => L-Cystathionine. Reaction R03260. No gene is listed for this step.
Step 6: From the product of step 3: L-Homoserine => O-Phospho-L-homoserine. Reaction R01771. No gene is listed for this step.
Step 7: O-Phospho-L-homoserine => L-Cystathionine. Reaction R13363. No gene is listed for this step.
Step 8: L-Cystathionine => L-Homocysteine. L-Cystathionine + H2O <=> L-Homocysteine + Ammonia + Pyruvate (R01286, EC 4.4.1.13). Catalysed by cysteine-S-conjugate beta-lyase: AWL63_09265.
Step 9: L-Homocysteine => L-Methionine. 5-Methyltetrahydrofolate + L-Homocysteine <=> Tetrahydrofolate + L-Methionine (R00946, EC 2.1.1.13). Catalysed by 5-methyltetrahydrofolate--homocysteine methyltransferase: AWL63_05370, AWL63_05375. Alternatively: 5-Methyltetrahydropteroyltri-L-glutamate + L-Homocysteine <=> Tetrahydropteroyltri-L-glutamate + L-Methionine (R04405, EC 2.1.1.14). Catalysed by 5-methyltetrahydropteroyltriglutamate--homocysteine methyltransferase: AWL63_01580, AWL63_14435, AWL63_20160.

## Further reactions
* S-Adenosyl-L-homocysteine => S-Ribosyl-L-homocysteine. S-Adenosyl-L-homocysteine + H2O <=> S-Ribosyl-L-homocysteine + Adenine (R00194, EC 3.2.2.9). Catalysed by adenosylhomocysteine nucleosidase: AWL63_07745.
* S-Adenosyl-L-homocysteine => L-Homocysteine. S-Adenosyl-L-homocysteine + H2O <=> Adenosine + L-Homocysteine (R00192, EC 3.13.2.1). Catalysed by adenosylhomocysteinase: AWL63_17345.
* L-Methionine => Methanethiol. L-Methionine + H2O <=> Methanethiol + Ammonia + 2-Oxobutanoate (R00654, EC 4.4.1.11). Catalysed by methionine-gamma-lyase: AWL63_05545.
* 1,2-Dihydroxy-5-(methylthio)pent-1-en-3-one => 3-(Methylthio)propanoate. 1,2-Dihydroxy-5-(methylthio)pent-1-en-3-one + Oxygen <=> 3-(Methylthio)propanoate + Formate + CO (R07363, EC 1.13.11.53). Catalysed by 1,2-dihydroxy-3-keto-5-methylthiopentene dioxygenase: AWL63_09330.
* L-Homoserine => O-Acetyl-L-homoserine. Acetyl-CoA + L-Homoserine <=> CoA + O-Acetyl-L-homoserine (R01776, EC 2.3.1.31). Catalysed by homoserine O-succinyltransferase/O-acetyltransferase: AWL63_17145.
* 2-Oxobutanoate <=> (S)-2-Aminobutanoate. (S)-2-Aminobutanoate + 2-Oxoglutarate <=> 2-Oxobutanoate + L-Glutamate (R10991, EC 2.6.1.42). Catalysed by branched-chain amino acid aminotransferase: AWL63_00755.
* (S)-2-Aminobutanoate => gamma-L-Glutamyl-L-2-aminobutyrate. ATP + L-Glutamate + (S)-2-Aminobutanoate <=> ADP + Orthophosphate + gamma-L-Glutamyl-L-2-aminobutyrate (R10993, EC 6.3.2.2). Catalysed by glutamate---cysteine ligase: AWL63_09350.
* O-Succinyl-L-homoserine => L-Homocysteine. O-Succinyl-L-homoserine + Hydrogen sulfide <=> L-Homocysteine + Succinate (R01288, EC 2.5.1.-). Catalysed by O-succinylhomoserine sulfhydrylase: AWL63_17220.
* L-Cysteine <=> Pyruvate. L-Cysteine + H2O <=> Hydrogen sulfide + Pyruvate + Ammonia (R00782, EC 4.4.1.13, 4.4.1.28). Catalysed by cysteine-S-conjugate beta-lyase: AWL63_09265; L-cysteine desulfidase: AWL63_15050.
* 3-Sulfino-L-alanine => 3-Sulfinylpyruvate. 3-Sulfino-L-alanine + 2-Oxoglutarate <=> 3-Sulfinylpyruvate + L-Glutamate (R02619, EC 2.6.1.1). Catalysed by aspartate aminotransferase: AWL63_06705.
* Mercaptopyruvate => Pyruvate. Mercaptopyruvate + Thioredoxin <=> Hydrogen sulfide + Pyruvate + Thioredoxin disulfide (R03105, EC 2.8.1.2). Catalysed by thiosulfate/3-mercaptopyruvate sulfurtransferase: sseA (AWL63_09270).
* L-Cysteine <=> Mercaptopyruvate. L-Cysteine + 2-Oxoglutarate <=> Mercaptopyruvate + Glutamate (R00896, EC 2.6.1.1). Catalysed by aspartate aminotransferase: AWL63_06705.
* L-Cysteate <=> 3-Sulfopyruvate. L-Cysteate + 2-Oxoglutarate <=> 3-Sulfopyruvate + L-Glutamate (R02433, EC 2.6.1.1). Catalysed by aspartate aminotransferase: AWL63_06705.
* L-Cysteine <=> D-Cysteine (R00903, EC 5.1.1.10). Catalysed by amino-acid racemase: AWL63_19380.
* L-Cystine => Thiocysteine. L-Cystine + H2O <=> Pyruvate + Ammonia + Thiocysteine (R02408, EC 4.4.1.13). Catalysed by cysteine-S-conjugate beta-lyase: AWL63_09265.
* L-Serine => Dehydroalanine. L-Serine <=> Dehydroalanine + H2O (R00590, EC 4.3.1.17). Catalysed by L-serine dehydratase: AWL63_03545, AWL63_13070.
* O-Phospho-L-serine <=> 3-Phosphonooxypyruvate. O-Phospho-L-serine + 2-Oxoglutarate <=> 3-Phosphonooxypyruvate + L-Glutamate (R04173, EC 2.6.1.52). Catalysed by phosphoserine aminotransferase: AWL63_00900.
* 3-Phosphonooxypyruvate <=> 3-Phospho-D-glycerate. 3-Phospho-D-glycerate + NAD+ <=> 3-Phosphonooxypyruvate + NADH + H+ (R01513, EC 1.1.1.95). Catalysed by D-3-phosphoglycerate dehydrogenase / 2-oxoglutarate reductase: AWL63_00905.
* O-Phospho-L-serine => L-Cysteine. O-Phospho-L-serine + Hydrogen sulfide <=> L-Cysteine + Orthophosphate (R07274, EC 2.5.1.47). Catalysed by cysteine synthase: AWL63_11800, AWL63_13940, AWL63_15050.
* L-Methionine S-oxide => L-Methionine. L-Methionine + Thioredoxin disulfide + H2O <=> L-Methionine S-oxide + Thioredoxin (R02025, EC 1.8.4.14). Catalysed by L-methionine (R)-S-oxide reductase: AWL63_17255.
* (2R)-3-Sulfolactate <=> 3-Sulfopyruvate. (2R)-3-Sulfolactate + NAD+ <=> 3-Sulfopyruvate + NADH + H+ (R07136, EC 1.1.1.37). Catalysed by malate dehydrogenase: AWL63_01975.

## Compounds on the reference map, across all species
S-Adenosyl-L-methionine; S-Adenosyl-L-homocysteine; Pyruvate; L-Alanine; L-Aspartate; Glutathione; Sulfate; L-Serine; L-Methionine; Sulfite; L-Cysteine; 2-Oxobutanoate; L-Homocysteine; 5'-Methylthioadenosine; 3-Phospho-D-glycerate; L-Homoserine; Hydrogen sulfide; Methanethiol; L-Aspartate 4-semialdehyde; L-Cystine; L-Cysteate; 3-Sulfino-L-alanine; D-Cysteine; Mercaptopyruvate; O-Acetyl-L-serine; O-Phospho-L-serine; O-Acetyl-L-homoserine; O-Phospho-L-homoserine; O-Succinyl-L-homoserine; S-Adenosylmethioninamine; 4-Methylthio-2-oxobutanoic acid; 1-Aminocyclopropane-1-carboxylate; L-Homocystine; Thiocysteine; Dehydroalanine; L-Cystathionine; (S)-2-Aminobutanoate; L-Methionine S-oxide; 4-Phospho-L-aspartate; 5-Methylthio-D-ribose; N-Formylmethionine; 3-Phosphonooxypyruvate; S-Inosyl-L-homocysteine; S-Ribosyl-L-homocysteine; S-Methyl-5-thio-D-ribose 1-phosphate; S-Methyl-5-thio-D-ribulose 1-phosphate; Nicotianamine; Aminoacyl-L-methionine; S-Glutathionyl-L-cysteine; 3-Sulfinylpyruvate; 3-Sulfopyruvate; 3-Mercaptolactate; S-Sulfo-L-cysteine; Ethylene; 3-(Methylthio)propanoate; Sulfur dioxide; 1-Deoxy-D-xylulose 5-phosphate; HSO3-; (S)-3-Sulfolactate; (2R)-3-Sulfolactate; 1,2-Dihydroxy-5-(methylthio)pent-1-en-3-one; 2,3-Diketo-5-methylthiopentyl-1-phosphate; 2-Hydroxy-3-keto-5-methylthiopentenyl-1-phosphate; N-Acyl-L-homoserine lactone; 5'-S-Methyl-5'-thioinosine; gamma-L-Glutamyl-L-2-aminobutyrate; Ophthalmate; S-Methyl-1-thio-D-xylulose 5-phosphate

## Modules complete in this genome
* Cysteine biosynthesis, serine => cysteine (M00021)

## Related pathways
* Glycolysis / Gluconeogenesis; Alanine, aspartate and glutamate metabolism; Glycine, serine and threonine metabolism; Valine, leucine and isoleucine biosynthesis; Taurine and hypotaurine metabolism; Glutathione metabolism; Pyruvate metabolism; Propanoate metabolism; Pantothenate and CoA biosynthesis; Terpenoid backbone biosynthesis; Sulfur metabolism
